One subsystem of ecModel (Yeast-Species-GEMs, ec_Saccharomyces_eubayanus_GEM), a genome-scale metabolic model of Saccharomyces eubayanus: 910 reactions and 41 genes (part 2 of 8).

reaction | equation | compartment | EC | gene rule | PMID
DAG kinase (1-18:1, 2-18:1), ER membrane | diglyceride (1-18:1, 2-18:1) + CTP => H+ + phosphatidate (1-18:1, 2-18:1) + CDP | endoplasmic reticulum membrane | 2.7.1.174 | A0A0L8RBG3_SACEU | -
PA phosphatase (1-18:1, 2-18:1), ER membrane | H2O + phosphatidate (1-18:1, 2-18:1) => phosphate + diglyceride (1-18:1, 2-18:1) | endoplasmic reticulum membrane | 3.1.3.4 | A0A0L8RDI1_SACEU | -
ethanolaminephosphotransferase (1-18:1, 2-18:1), ER membrane | diglyceride (1-18:1, 2-18:1) + CDP-ethanolamine => H+ + CMP + phosphatidylethanolamine (1-18:1, 2-18:1) | endoplasmic reticulum membrane | 2.7.8.1, 2.7.8.2 | A0A0L8RC70_SACEU or Saccharomyces_eubayanus@Seq_3668 | -
PE methyltransferase (1-18:1, 2-18:1), ER membrane (arm) | S-adenosyl-L-methionine + phosphatidylethanolamine (1-18:1, 2-18:1) => pmet_r_2495 | endoplasmic reticulum membrane | - | A0A0L8RJQ0_SACEU or A0A0L8RH39_SACEU | -
PE methyltransferase (1-18:1, 2-18:1), ER membrane (No1) | 9.7012e-06 prot_A0A0L8RJQ0 [cytoplasm] + pmet_r_2495 [endoplasmic reticulum membrane] => H+ [endoplasmic reticulum membrane] + S-adenosyl-L-homocysteine [endoplasmic reticulum membrane] + phosphatidyl-N-methylethanolamine (1-18:1, 2-18:1) [endoplasmic reticulum membrane] | several | - | A0A0L8RJQ0_SACEU | -
phosphatidyl-N-methylethanolamine methyltransferase (1-18:1, 2-18:1), ER membrane (No1) | S-adenosyl-L-methionine [endoplasmic reticulum membrane] + phosphatidyl-N-methylethanolamine (1-18:1, 2-18:1) [endoplasmic reticulum membrane] + 3.9683e-05 prot_A0A0L8RH39 [cytoplasm] => H+ [endoplasmic reticulum membrane] + S-adenosyl-L-homocysteine [endoplasmic reticulum membrane] + phosphatidyl-N,N-dimethylethanolamine (1-18:1, 2-18:1) [endoplasmic reticulum membrane] | several | - | A0A0L8RH39_SACEU | -
phosphatidyl-N,N-dimethylethanolamine methyltransferase (1-18:1, 2-18:1), ER membrane (No1) | S-adenosyl-L-methionine [endoplasmic reticulum membrane] + phosphatidyl-N,N-dimethylethanolamine (1-18:1, 2-18:1) [endoplasmic reticulum membrane] + 3.9683e-05 prot_A0A0L8RH39 [cytoplasm] => H+ [endoplasmic reticulum membrane] + S-adenosyl-L-homocysteine [endoplasmic reticulum membrane] + phosphatidylcholine (1-18:1, 2-18:1) [endoplasmic reticulum membrane] | several | - | A0A0L8RH39_SACEU | -
PC phospholipase B (1-18:1, 2-18:1), ER membrane (No1) | H2O [endoplasmic reticulum membrane] + phosphatidylcholine (1-18:1, 2-18:1) [endoplasmic reticulum membrane] + 1.4065e-07 prot_A0A0L8RCW1 [cytoplasm] => H+ [endoplasmic reticulum membrane] + oleate [endoplasmic reticulum membrane] + 1-acylglycerophosphocholine (18:1) [endoplasmic reticulum membrane] | several | - | A0A0L8RCW1_SACEU | -
PE methyltransferase (1-18:1, 2-18:1), ER membrane (No2) | 3.9683e-05 prot_A0A0L8RH39 [cytoplasm] + pmet_r_2495 [endoplasmic reticulum membrane] => H+ [endoplasmic reticulum membrane] + S-adenosyl-L-homocysteine [endoplasmic reticulum membrane] + phosphatidyl-N-methylethanolamine (1-18:1, 2-18:1) [endoplasmic reticulum membrane] | several | - | A0A0L8RH39_SACEU | -
cholinephosphotransferase (1-18:1, 2-18:1), ER membrane | diglyceride (1-18:1, 2-18:1) + CDP-choline => H+ + CMP + phosphatidylcholine (1-18:1, 2-18:1) | endoplasmic reticulum membrane | 2.7.8.1, 2.7.8.2 | A0A0L8RC70_SACEU or Saccharomyces_eubayanus@Seq_3668 | -
CDP-diacylglycerol synthase (1-18:1, 2-18:1), ER membrane (No1) | H+ [endoplasmic reticulum membrane] + phosphatidate (1-18:1, 2-18:1) [endoplasmic reticulum membrane] + CTP [endoplasmic reticulum membrane] + 3.1141e-05 prot_A0A0L8RNI6 [cytoplasm] => diphosphate [endoplasmic reticulum membrane] + CDP-diacylglycerol (1-18:1, 2-18:1) [endoplasmic reticulum membrane] | several | - | A0A0L8RNI6_SACEU | -
PS synthase (1-18:1, 2-18:1), ER membrane (No1) | CDP-diacylglycerol (1-18:1, 2-18:1) [endoplasmic reticulum membrane] + L-serine [endoplasmic reticulum membrane] + 0.00017921 prot_A0A0L8RKF8 [cytoplasm] => H+ [endoplasmic reticulum membrane] + CMP [endoplasmic reticulum membrane] + phosphatidyl-L-serine (1-18:1, 2-18:1) [endoplasmic reticulum membrane] | several | - | A0A0L8RKF8_SACEU | -
PI synthase (1-18:1, 2-18:1), ER membrane (No1) | CDP-diacylglycerol (1-18:1, 2-18:1) [endoplasmic reticulum membrane] + myo-inositol [endoplasmic reticulum membrane] + 0.00061275 prot_A0A0L8RAG2 [cytoplasm] => H+ [endoplasmic reticulum membrane] + CMP [endoplasmic reticulum membrane] + 1-phosphatidyl-1D-myo-inositol (1-18:1, 2-18:1) [endoplasmic reticulum membrane] | several | - | A0A0L8RAG2_SACEU | -
CDP-diacylglycerol synthase (1-18:1, 2-18:1), ER membrane (reversible) (No1) | diphosphate [endoplasmic reticulum membrane] + CDP-diacylglycerol (1-18:1, 2-18:1) [endoplasmic reticulum membrane] + 3.1141e-05 prot_A0A0L8RNI6 [cytoplasm] => H+ [endoplasmic reticulum membrane] + phosphatidate (1-18:1, 2-18:1) [endoplasmic reticulum membrane] + CTP [endoplasmic reticulum membrane] | several | - | A0A0L8RNI6_SACEU | -
ethanolaminephosphotransferase (1-16:0, 2-16:1), ER membrane | diglyceride (1-16:0, 2-16:1) + CDP-ethanolamine => H+ + CMP + phosphatidylethanolamine (1-16:0, 2-16:1) | endoplasmic reticulum membrane | 2.7.8.1, 2.7.8.2 | A0A0L8RC70_SACEU or Saccharomyces_eubayanus@Seq_3668 | -
PE methyltransferase (1-16:0, 2-16:1), ER membrane (arm) | phosphatidylethanolamine (1-16:0, 2-16:1) + S-adenosyl-L-methionine => pmet_r_2488 | endoplasmic reticulum membrane | - | A0A0L8RJQ0_SACEU or A0A0L8RH39_SACEU | -
PE methyltransferase (1-16:0, 2-16:1), ER membrane (No1) | pmet_r_2488 [endoplasmic reticulum membrane] + 9.7012e-06 prot_A0A0L8RJQ0 [cytoplasm] => H+ [endoplasmic reticulum membrane] + S-adenosyl-L-homocysteine [endoplasmic reticulum membrane] + phosphatidyl-N-methylethanolamine (1-16:0, 2-16:1) [endoplasmic reticulum membrane] | several | - | A0A0L8RJQ0_SACEU | -
phosphatidyl-N-methylethanolamine methyltransferase (1-16:0, 2-16:1), ER membrane (No1) | S-adenosyl-L-methionine [endoplasmic reticulum membrane] + phosphatidyl-N-methylethanolamine (1-16:0, 2-16:1) [endoplasmic reticulum membrane] + 3.9683e-05 prot_A0A0L8RH39 [cytoplasm] => H+ [endoplasmic reticulum membrane] + S-adenosyl-L-homocysteine [endoplasmic reticulum membrane] + phosphatidyl-N,N-dimethylethanolamine (1-16:0, 2-16:1) [endoplasmic reticulum membrane] | several | - | A0A0L8RH39_SACEU | -
phosphatidyl-N,N-dimethylethanolamine methyltransferase (1-16:0, 2-16:1), ER membrane (No1) | S-adenosyl-L-methionine [endoplasmic reticulum membrane] + phosphatidyl-N,N-dimethylethanolamine (1-16:0, 2-16:1) [endoplasmic reticulum membrane] + 3.9683e-05 prot_A0A0L8RH39 [cytoplasm] => H+ [endoplasmic reticulum membrane] + S-adenosyl-L-homocysteine [endoplasmic reticulum membrane] + phosphatidylcholine (1-16:0, 2-16:1) [endoplasmic reticulum membrane] | several | - | A0A0L8RH39_SACEU | -
PC phospholipase B (1-16:0, 2-16:1), ER membrane (No1) | H2O [endoplasmic reticulum membrane] + phosphatidylcholine (1-16:0, 2-16:1) [endoplasmic reticulum membrane] + 1.4065e-07 prot_A0A0L8RCW1 [cytoplasm] => H+ [endoplasmic reticulum membrane] + palmitoleate [endoplasmic reticulum membrane] + 1-acylglycerophosphocholine (16:0) [endoplasmic reticulum membrane] | several | - | A0A0L8RCW1_SACEU | -
PE methyltransferase (1-16:0, 2-16:1), ER membrane (No2) | pmet_r_2488 [endoplasmic reticulum membrane] + 3.9683e-05 prot_A0A0L8RH39 [cytoplasm] => H+ [endoplasmic reticulum membrane] + S-adenosyl-L-homocysteine [endoplasmic reticulum membrane] + phosphatidyl-N-methylethanolamine (1-16:0, 2-16:1) [endoplasmic reticulum membrane] | several | - | A0A0L8RH39_SACEU | -
cholinephosphotransferase (1-16:0, 2-16:1), ER membrane | diglyceride (1-16:0, 2-16:1) + CDP-choline => H+ + CMP + phosphatidylcholine (1-16:0, 2-16:1) | endoplasmic reticulum membrane | 2.7.8.1, 2.7.8.2 | A0A0L8RC70_SACEU or Saccharomyces_eubayanus@Seq_3668 | -
1-acyl-sn-glycerol-3-phosphate acyltransferase (1-16:0, 2-18:1), ER membrane (arm) | oleoyl-CoA + 1-acyl-sn-glycerol 3-phosphate (16:0) => pmet_r_2333 | endoplasmic reticulum membrane | - | A0A0L8RLC1_SACEU or A0A0L8RBW2_SACEU | -
1-acyl-sn-glycerol-3-phosphate acyltransferase (1-16:0, 2-18:1), ER membrane (No1) | pmet_r_2333 [endoplasmic reticulum membrane] + 0.0037037 prot_A0A0L8RLC1 [cytoplasm] => CoA [endoplasmic reticulum membrane] + phosphatidate (1-16:0, 2-18:1) [endoplasmic reticulum membrane] | several | - | A0A0L8RLC1_SACEU | -
1-acyl-sn-glycerol-3-phosphate acyltransferase (1-16:0, 2-18:1), ER membrane (No2) | pmet_r_2333 [endoplasmic reticulum membrane] + 0.0037037 prot_A0A0L8RBW2 [cytoplasm] => CoA [endoplasmic reticulum membrane] + phosphatidate (1-16:0, 2-18:1) [endoplasmic reticulum membrane] | several | - | A0A0L8RBW2_SACEU | -
glycerol-3-phosphate acyltransferase (16:1), ER membrane | palmitoleoyl-CoA(4-) + glycerol 3-phosphate => CoA + 1-acyl-sn-glycerol 3-phosphate (16:1) | endoplasmic reticulum membrane | 2.3.1.15, 2.3.1.42 | A0A0L8RG02_SACEU or A0A0L8RNU2_SACEU | -
1-acyl-sn-glycerol-3-phosphate acyltransferase (1-16:1, 2-16:1), ER membrane | palmitoleoyl-CoA(4-) + 1-acyl-sn-glycerol 3-phosphate (16:1) => CoA + phosphatidate (1-16:1, 2-16:1) | endoplasmic reticulum membrane | 2.3.1.23, 2.3.1.51 | A0A0L8RBW2_SACEU | -
1-acyl-sn-glycerol-3-phosphate acyltransferase (1-16:1, 2-18:1), ER membrane (arm) | oleoyl-CoA + 1-acyl-sn-glycerol 3-phosphate (16:1) => pmet_r_2335 | endoplasmic reticulum membrane | - | A0A0L8RLC1_SACEU or A0A0L8RBW2_SACEU | -
1-acyl-sn-glycerol-3-phosphate acyltransferase (1-16:1, 2-18:1), ER membrane (No1) | 0.0037037 prot_A0A0L8RLC1 [cytoplasm] + pmet_r_2335 [endoplasmic reticulum membrane] => CoA [endoplasmic reticulum membrane] + phosphatidate (1-16:1, 2-18:1) [endoplasmic reticulum membrane] | several | - | A0A0L8RLC1_SACEU | -
1-acyl-sn-glycerol-3-phosphate acyltransferase (1-16:1, 2-18:1), ER membrane (No2) | 0.0037037 prot_A0A0L8RBW2 [cytoplasm] + pmet_r_2335 [endoplasmic reticulum membrane] => CoA [endoplasmic reticulum membrane] + phosphatidate (1-16:1, 2-18:1) [endoplasmic reticulum membrane] | several | - | A0A0L8RBW2_SACEU | -
glycerol-3-phosphate acyltransferase (18:0), ER membrane | stearoyl-CoA + glycerol 3-phosphate => CoA + 1-acyl-sn-glycerol 3-phosphate (18:0) | endoplasmic reticulum membrane | 2.3.1.15, 2.3.1.42 | A0A0L8RG02_SACEU or A0A0L8RNU2_SACEU | -
1-acyl-sn-glycerol-3-phosphate acyltransferase (1-18:0, 2-16:1), ER membrane | palmitoleoyl-CoA(4-) + 1-acyl-sn-glycerol 3-phosphate (18:0) => CoA + phosphatidate (1-18:0, 2-16:1) | endoplasmic reticulum membrane | 2.3.1.23, 2.3.1.51 | A0A0L8RBW2_SACEU | -
1-acyl-sn-glycerol-3-phosphate acyltransferase (1-18:0, 2-18:1), ER membrane (arm) | oleoyl-CoA + 1-acyl-sn-glycerol 3-phosphate (18:0) => pmet_r_2337 | endoplasmic reticulum membrane | - | A0A0L8RLC1_SACEU or A0A0L8RBW2_SACEU | -
1-acyl-sn-glycerol-3-phosphate acyltransferase (1-18:0, 2-18:1), ER membrane (No1) | 0.0037037 prot_A0A0L8RLC1 [cytoplasm] + pmet_r_2337 [endoplasmic reticulum membrane] => CoA [endoplasmic reticulum membrane] + phosphatidate (1-18:0, 2-18:1) [endoplasmic reticulum membrane] | several | - | A0A0L8RLC1_SACEU | -
1-acyl-sn-glycerol-3-phosphate acyltransferase (1-18:0, 2-18:1), ER membrane (No2) | 0.0037037 prot_A0A0L8RBW2 [cytoplasm] + pmet_r_2337 [endoplasmic reticulum membrane] => CoA [endoplasmic reticulum membrane] + phosphatidate (1-18:0, 2-18:1) [endoplasmic reticulum membrane] | several | - | A0A0L8RBW2_SACEU | -
glycerol-3-phosphate acyltransferase (18:1), ER membrane | oleoyl-CoA + glycerol 3-phosphate => CoA + 1-acyl-sn-glycerol 3-phosphate (18:1) | endoplasmic reticulum membrane | 2.3.1.15, 2.3.1.42 | A0A0L8RG02_SACEU or A0A0L8RNU2_SACEU | -
1-acyl-sn-glycerol-3-phosphate acyltransferase (1-18:1, 2-16:1), ER membrane | palmitoleoyl-CoA(4-) + 1-acyl-sn-glycerol 3-phosphate (18:1) => CoA + phosphatidate (1-18:1, 2-16:1) | endoplasmic reticulum membrane | 2.3.1.23, 2.3.1.51 | A0A0L8RBW2_SACEU | -
1-acyl-sn-glycerol-3-phosphate acyltransferase (1-18:1, 2-18:1), ER membrane (arm) | oleoyl-CoA + 1-acyl-sn-glycerol 3-phosphate (18:1) => pmet_r_2339 | endoplasmic reticulum membrane | - | A0A0L8RLC1_SACEU or A0A0L8RBW2_SACEU | -
1-acyl-sn-glycerol-3-phosphate acyltransferase (1-18:1, 2-18:1), ER membrane (No1) | 0.0037037 prot_A0A0L8RLC1 [cytoplasm] + pmet_r_2339 [endoplasmic reticulum membrane] => CoA [endoplasmic reticulum membrane] + phosphatidate (1-18:1, 2-18:1) [endoplasmic reticulum membrane] | several | - | A0A0L8RLC1_SACEU | -
1-acyl-sn-glycerol-3-phosphate acyltransferase (1-18:1, 2-18:1), ER membrane (No2) | 0.0037037 prot_A0A0L8RBW2 [cytoplasm] + pmet_r_2339 [endoplasmic reticulum membrane] => CoA [endoplasmic reticulum membrane] + phosphatidate (1-18:1, 2-18:1) [endoplasmic reticulum membrane] | several | - | A0A0L8RBW2_SACEU | -
dihydroxyacetone phosphate acyltransferase (16:0), ER membrane | palmitoyl-CoA + dihydroxyacetone phosphate => CoA + acylglycerone phosphate (16:0) | endoplasmic reticulum membrane | 2.3.1.15, 2.3.1.42 | A0A0L8RG02_SACEU or A0A0L8RNU2_SACEU | -
acyl dhap reductase (16:0), ER membrane | H+ + NADPH + acylglycerone phosphate (16:0) => NADP(+) + 1-acyl-sn-glycerol 3-phosphate (16:0) | endoplasmic reticulum membrane | 1.1.1.101 | A0A0L8RH71_SACEU | -
dihydroxyacetone phosphate acyltransferase (16:1), ER membrane | palmitoleoyl-CoA(4-) + dihydroxyacetone phosphate => CoA + acylglycerone phosphate (16:1) | endoplasmic reticulum membrane | 2.3.1.15, 2.3.1.42 | A0A0L8RG02_SACEU or A0A0L8RNU2_SACEU | -
acyl dhap reductase (16:1), ER membrane | H+ + NADPH + acylglycerone phosphate (16:1) => NADP(+) + 1-acyl-sn-glycerol 3-phosphate (16:1) | endoplasmic reticulum membrane | 1.1.1.101 | A0A0L8RH71_SACEU | -
dihydroxyacetone phosphate acyltransferase (18:0), ER membrane | stearoyl-CoA + dihydroxyacetone phosphate => CoA + acylglycerone phosphate (18:0) | endoplasmic reticulum membrane | 2.3.1.15, 2.3.1.42 | A0A0L8RG02_SACEU or A0A0L8RNU2_SACEU | -
acyl dhap reductase (18:0), ER membrane | H+ + NADPH + acylglycerone phosphate (18:0) => NADP(+) + 1-acyl-sn-glycerol 3-phosphate (18:0) | endoplasmic reticulum membrane | 1.1.1.101 | A0A0L8RH71_SACEU | -
dihydroxyacetone phosphate acyltransferase (18:1), ER membrane | oleoyl-CoA + dihydroxyacetone phosphate => CoA + acylglycerone phosphate (18:1) | endoplasmic reticulum membrane | 2.3.1.15, 2.3.1.42 | A0A0L8RG02_SACEU or A0A0L8RNU2_SACEU | -
acyl dhap reductase (18:1), ER membrane | H+ + NADPH + acylglycerone phosphate (18:1) => NADP(+) + 1-acyl-sn-glycerol 3-phosphate (18:1) | endoplasmic reticulum membrane | 1.1.1.101 | A0A0L8RH71_SACEU | -
glycerol-3-phosphate acyltransferase (16:0), lipid particle | glycerol 3-phosphate + palmitoyl-CoA => CoA + 1-acyl-sn-glycerol 3-phosphate (16:0) | lipid particle | 2.3.1.15, 2.3.1.42 | A0A0L8RG02_SACEU or A0A0L8RNU2_SACEU | -
1-acyl-sn-glycerol-3-phosphate acyltransferase (1-16:0, 2-18:1), lipid particle (arm) | oleoyl-CoA + 1-acyl-sn-glycerol 3-phosphate (16:0) => pmet_r_2340 | lipid particle | - | Saccharomyces_eubayanus@Seq_261 or A0A0L8RG41_SACEU or A0A0L8RLC1_SACEU | -
1-acyl-sn-glycerol-3-phosphate acyltransferase (1-16:0, 2-18:1), lipid particle (No1) | pmet_r_2340 [lipid particle] + 0.0037037 prot_A0A0L8RG41 [cytoplasm] => CoA [lipid particle] + phosphatidate (1-16:0, 2-18:1) [lipid particle] | several | - | A0A0L8RG41_SACEU | -
1-acyl-sn-glycerol-3-phosphate acyltransferase (1-16:0, 2-18:1), lipid particle (No2) | 0.0037037 prot_A0A0L8RLC1 [cytoplasm] + pmet_r_2340 [lipid particle] => CoA [lipid particle] + phosphatidate (1-16:0, 2-18:1) [lipid particle] | several | - | A0A0L8RLC1_SACEU | -
glycerol-3-phosphate acyltransferase (16:1), lipid particle | glycerol 3-phosphate + palmitoleoyl-CoA(4-) => CoA + 1-acyl-sn-glycerol 3-phosphate (16:1) | lipid particle | 2.3.1.15, 2.3.1.42 | A0A0L8RG02_SACEU or A0A0L8RNU2_SACEU | -
1-acyl-sn-glycerol-3-phosphate acyltransferase (1-16:1, 2-18:1), lipid particle (arm) | oleoyl-CoA + 1-acyl-sn-glycerol 3-phosphate (16:1) => pmet_r_2341 | lipid particle | - | Saccharomyces_eubayanus@Seq_261 or A0A0L8RG41_SACEU or A0A0L8RLC1_SACEU | -
1-acyl-sn-glycerol-3-phosphate acyltransferase (1-16:1, 2-18:1), lipid particle (No1) | 0.0037037 prot_A0A0L8RG41 [cytoplasm] + pmet_r_2341 [lipid particle] => CoA [lipid particle] + phosphatidate (1-16:1, 2-18:1) [lipid particle] | several | - | A0A0L8RG41_SACEU | -
1-acyl-sn-glycerol-3-phosphate acyltransferase (1-16:1, 2-18:1), lipid particle (No2) | 0.0037037 prot_A0A0L8RLC1 [cytoplasm] + pmet_r_2341 [lipid particle] => CoA [lipid particle] + phosphatidate (1-16:1, 2-18:1) [lipid particle] | several | - | A0A0L8RLC1_SACEU | -
glycerol-3-phosphate acyltransferase (18:0), lipid particle | glycerol 3-phosphate + stearoyl-CoA => CoA + 1-acyl-sn-glycerol 3-phosphate (18:0) | lipid particle | 2.3.1.15, 2.3.1.42 | A0A0L8RG02_SACEU or A0A0L8RNU2_SACEU | -
1-acyl-sn-glycerol-3-phosphate acyltransferase (1-18:0, 2-18:1), lipid particle (arm) | oleoyl-CoA + 1-acyl-sn-glycerol 3-phosphate (18:0) => pmet_r_2342 | lipid particle | - | Saccharomyces_eubayanus@Seq_261 or A0A0L8RG41_SACEU or A0A0L8RLC1_SACEU | -
1-acyl-sn-glycerol-3-phosphate acyltransferase (1-18:0, 2-18:1), lipid particle (No1) | 0.0037037 prot_A0A0L8RG41 [cytoplasm] + pmet_r_2342 [lipid particle] => CoA [lipid particle] + phosphatidate (1-18:0, 2-18:1) [lipid particle] | several | - | A0A0L8RG41_SACEU | -
1-acyl-sn-glycerol-3-phosphate acyltransferase (1-18:0, 2-18:1), lipid particle (No2) | 0.0037037 prot_A0A0L8RLC1 [cytoplasm] + pmet_r_2342 [lipid particle] => CoA [lipid particle] + phosphatidate (1-18:0, 2-18:1) [lipid particle] | several | - | A0A0L8RLC1_SACEU | -
glycerol-3-phosphate acyltransferase (18:1), lipid particle | glycerol 3-phosphate + oleoyl-CoA => CoA + 1-acyl-sn-glycerol 3-phosphate (18:1) | lipid particle | 2.3.1.15, 2.3.1.42 | A0A0L8RG02_SACEU or A0A0L8RNU2_SACEU | -
1-acyl-sn-glycerol-3-phosphate acyltransferase (1-18:1, 2-18:1), lipid particle (arm) | oleoyl-CoA + 1-acyl-sn-glycerol 3-phosphate (18:1) => pmet_r_2343 | lipid particle | - | Saccharomyces_eubayanus@Seq_261 or A0A0L8RG41_SACEU or A0A0L8RLC1_SACEU | -
1-acyl-sn-glycerol-3-phosphate acyltransferase (1-18:1, 2-18:1), lipid particle (No1) | 0.0037037 prot_A0A0L8RG41 [cytoplasm] + pmet_r_2343 [lipid particle] => CoA [lipid particle] + phosphatidate (1-18:1, 2-18:1) [lipid particle] | several | - | A0A0L8RG41_SACEU | -
1-acyl-sn-glycerol-3-phosphate acyltransferase (1-18:1, 2-18:1), lipid particle (No2) | 0.0037037 prot_A0A0L8RLC1 [cytoplasm] + pmet_r_2343 [lipid particle] => CoA [lipid particle] + phosphatidate (1-18:1, 2-18:1) [lipid particle] | several | - | A0A0L8RLC1_SACEU | -
dihydroxyacetone phosphate acyltransferase (16:0), lipid particle | dihydroxyacetone phosphate + palmitoyl-CoA => CoA + acylglycerone phosphate (16:0) | lipid particle | 2.3.1.15, 2.3.1.42 | A0A0L8RG02_SACEU or A0A0L8RNU2_SACEU | -
acyl dhap reductase (16:0), lipid particle | H+ + acylglycerone phosphate (16:0) + NADPH => 1-acyl-sn-glycerol 3-phosphate (16:0) + NADP(+) | lipid particle | 1.1.1.101 | A0A0L8RH71_SACEU | -
dihydroxyacetone phosphate acyltransferase (16:1), lipid particle | dihydroxyacetone phosphate + palmitoleoyl-CoA(4-) => CoA + acylglycerone phosphate (16:1) | lipid particle | 2.3.1.15, 2.3.1.42 | A0A0L8RG02_SACEU or A0A0L8RNU2_SACEU | -
acyl dhap reductase (16:1), lipid particle | H+ + acylglycerone phosphate (16:1) + NADPH => 1-acyl-sn-glycerol 3-phosphate (16:1) + NADP(+) | lipid particle | 1.1.1.101 | A0A0L8RH71_SACEU | -
dihydroxyacetone phosphate acyltransferase (18:0), lipid particle | dihydroxyacetone phosphate + stearoyl-CoA => CoA + acylglycerone phosphate (18:0) | lipid particle | 2.3.1.15, 2.3.1.42 | A0A0L8RG02_SACEU or A0A0L8RNU2_SACEU | -
acyl dhap reductase (18:0), lipid particle | H+ + acylglycerone phosphate (18:0) + NADPH => 1-acyl-sn-glycerol 3-phosphate (18:0) + NADP(+) | lipid particle | 1.1.1.101 | A0A0L8RH71_SACEU | -
dihydroxyacetone phosphate acyltransferase (18:1), lipid particle | dihydroxyacetone phosphate + oleoyl-CoA => CoA + acylglycerone phosphate (18:1) | lipid particle | 2.3.1.15, 2.3.1.42 | A0A0L8RG02_SACEU or A0A0L8RNU2_SACEU | -
acyl dhap reductase (18:1), lipid particle | H+ + acylglycerone phosphate (18:1) + NADPH => 1-acyl-sn-glycerol 3-phosphate (18:1) + NADP(+) | lipid particle | 1.1.1.101 | A0A0L8RH71_SACEU | -
DGPP phosphatase (1-16:0, 2-16:1), vacuolar membrane | H2O + 1,2-diacylglycerol 3-diphosphate (1-16:0, 2-16:1) => phosphatidate (1-16:0, 2-16:1) + phosphate + H+ | vacuolar membrane | 3.1.3.4, 3.1.3.81 | A0A0L8RNU7_SACEU | -
PA phosphatase (1-16:0, 2-16:1), vacuolar membrane | phosphatidate (1-16:0, 2-16:1) + H2O => phosphate + diglyceride (1-16:0, 2-16:1) | vacuolar membrane | 3.1.3.4, 3.1.3.81 | A0A0L8RNU7_SACEU | -
DGPP phosphatase (1-16:1, 2-16:1), vacuolar membrane | H2O + 1,2-diacylglycerol 3-diphosphate (1-16:1, 2-16:1) => phosphate + phosphatidate (1-16:1, 2-16:1) + H+ | vacuolar membrane | 3.1.3.4, 3.1.3.81 | A0A0L8RNU7_SACEU | -
PA phosphatase (1-16:1, 2-16:1), vacuolar membrane | H2O + phosphatidate (1-16:1, 2-16:1) => phosphate + diglyceride (1-16:1, 2-16:1) | vacuolar membrane | 3.1.3.4, 3.1.3.81 | A0A0L8RNU7_SACEU | -
DGPP phosphatase (1-18:0, 2-16:1), vacuolar membrane | H2O + 1,2-diacylglycerol 3-diphosphate (1-18:0, 2-16:1) => phosphate + phosphatidate (1-18:0, 2-16:1) + H+ | vacuolar membrane | 3.1.3.4, 3.1.3.81 | A0A0L8RNU7_SACEU | -
PA phosphatase (1-18:0, 2-16:1), vacuolar membrane | H2O + phosphatidate (1-18:0, 2-16:1) => phosphate + diglyceride (1-18:0, 2-16:1) | vacuolar membrane | 3.1.3.4, 3.1.3.81 | A0A0L8RNU7_SACEU | -
DGPP phosphatase (1-18:1, 2-16:1), vacuolar membrane | H2O + 1,2-diacylglycerol 3-diphosphate (1-18:1, 2-16:1) => phosphate + phosphatidate (1-18:1, 2-16:1) + H+ | vacuolar membrane | 3.1.3.4, 3.1.3.81 | A0A0L8RNU7_SACEU | -
PA phosphatase (1-18:1, 2-16:1), vacuolar membrane | H2O + phosphatidate (1-18:1, 2-16:1) => phosphate + diglyceride (1-18:1, 2-16:1) | vacuolar membrane | 3.1.3.4, 3.1.3.81 | A0A0L8RNU7_SACEU | -
DGPP phosphatase (1-16:0, 2-18:1), vacuolar membrane | H2O + 1,2-diacylglycerol 3-diphosphate (1-16:0, 2-18:1) => phosphate + phosphatidate (1-16:0, 2-18:1) + H+ | vacuolar membrane | 3.1.3.4, 3.1.3.81 | A0A0L8RNU7_SACEU | -
PA phosphatase (1-16:0, 2-18:1), vacuolar membrane | H2O + phosphatidate (1-16:0, 2-18:1) => phosphate + diglyceride (1-16:0, 2-18:1) | vacuolar membrane | 3.1.3.4, 3.1.3.81 | A0A0L8RNU7_SACEU | -
DGPP phosphatase (1-16:1, 2-18:1), vacuolar membrane | H2O + 1,2-diacylglycerol 3-diphosphate (1-16:1, 2-18:1) => phosphate + phosphatidate (1-16:1, 2-18:1) + H+ | vacuolar membrane | 3.1.3.4, 3.1.3.81 | A0A0L8RNU7_SACEU | -
PA phosphatase (1-16:1, 2-18:1), vacuolar membrane | H2O + phosphatidate (1-16:1, 2-18:1) => phosphate + diglyceride (1-16:1, 2-18:1) | vacuolar membrane | 3.1.3.4, 3.1.3.81 | A0A0L8RNU7_SACEU | -
DGPP phosphatase (1-18:0, 2-18:1), vacuolar membrane | H2O + 1,2-diacylglycerol 3-diphosphate (1-18:0, 2-18:1) => phosphate + phosphatidate (1-18:0, 2-18:1) + H+ | vacuolar membrane | 3.1.3.4, 3.1.3.81 | A0A0L8RNU7_SACEU | -
PA phosphatase (1-18:0, 2-18:1), vacuolar membrane | H2O + phosphatidate (1-18:0, 2-18:1) => phosphate + diglyceride (1-18:0, 2-18:1) | vacuolar membrane | 3.1.3.4, 3.1.3.81 | A0A0L8RNU7_SACEU | -
DGPP phosphatase (1-18:1, 2-18:1), vacuolar membrane | H2O + 1,2-diacylglycerol 3-diphosphate (1-18:1, 2-18:1) => phosphate + phosphatidate (1-18:1, 2-18:1) + H+ | vacuolar membrane | 3.1.3.4, 3.1.3.81 | A0A0L8RNU7_SACEU | -
PA phosphatase (1-18:1, 2-18:1), vacuolar membrane | H2O + phosphatidate (1-18:1, 2-18:1) => phosphate + diglyceride (1-18:1, 2-18:1) | vacuolar membrane | 3.1.3.4, 3.1.3.81 | A0A0L8RNU7_SACEU | -
lysoPA phosphatase (16:0), vacuolar membrane | H2O + 1-acyl-sn-glycerol 3-phosphate (16:0) => phosphate + 1-monoglyceride (16:0) | vacuolar membrane | 3.1.3.4, 3.1.3.81 | A0A0L8RNU7_SACEU | -
lysoPA phosphatase (16:1), vacuolar membrane | H2O + 1-acyl-sn-glycerol 3-phosphate (16:1) => phosphate + 1-monoglyceride (16:1) | vacuolar membrane | 3.1.3.4, 3.1.3.81 | A0A0L8RNU7_SACEU | -
lysoPA phosphatase (18:0), vacuolar membrane | H2O + 1-acyl-sn-glycerol 3-phosphate (18:0) => phosphate + 1-monoglyceride (18:0) | vacuolar membrane | 3.1.3.4, 3.1.3.81 | A0A0L8RNU7_SACEU | -
lysoPA phosphatase (18:1), vacuolar membrane | H2O + 1-acyl-sn-glycerol 3-phosphate (18:1) => phosphate + 1-monoglyceride (18:1) | vacuolar membrane | 3.1.3.4, 3.1.3.81 | A0A0L8RNU7_SACEU | -
TAG lipase (1-16:0, 2-16:1, 3-16:0), lipid particle | triglyceride (1-16:0, 2-16:1, 3-16:0) + H2O => H+ + palmitate + diglyceride (1-16:0, 2-16:1) | lipid particle | 3.1.1.-, 3.1.1.3 | Saccharomyces_eubayanus@Seq_261 or A0A0L8RG41_SACEU or A0A0L8RMN3_SACEU or A0A0L8RDZ1_SACEU or A0A0L8RLX5_SACEU | -
TAG lipase (1-16:0, 2-16:1, 3-16:1), lipid particle | triglyceride (1-16:0, 2-16:1, 3-16:1) + H2O => H+ + palmitoleate + diglyceride (1-16:0, 2-16:1) | lipid particle | 3.1.1.-, 3.1.1.3 | Saccharomyces_eubayanus@Seq_261 or A0A0L8RG41_SACEU or A0A0L8RDZ1_SACEU or A0A0L8RLX5_SACEU | -
TAG lipase (1-16:0, 2-16:1, 3-18:0), lipid particle | triglyceride (1-16:0, 2-16:1, 3-18:0) + H2O => H+ + stearate + diglyceride (1-16:0, 2-16:1) | lipid particle | 3.1.1.-, 3.1.1.3 | Saccharomyces_eubayanus@Seq_261 or A0A0L8RG41_SACEU or A0A0L8RDZ1_SACEU or A0A0L8RLX5_SACEU | -
TAG lipase (1-16:0, 2-16:1, 3-18:1), lipid particle | triglyceride (1-16:0, 2-16:1, 3-18:1) + H2O => H+ + oleate + diglyceride (1-16:0, 2-16:1) | lipid particle | 3.1.1.-, 3.1.1.3 | Saccharomyces_eubayanus@Seq_261 or A0A0L8RG41_SACEU or A0A0L8RDZ1_SACEU or A0A0L8RLX5_SACEU | -
TAG lipase (1-16:1, 2-16:1, 3-16:0), lipid particle | triglyceride (1-16:1, 2-16:1, 3-16:0) + H2O => H+ + palmitate + diglyceride (1-16:1, 2-16:1) | lipid particle | 3.1.1.-, 3.1.1.3 | Saccharomyces_eubayanus@Seq_261 or A0A0L8RG41_SACEU or A0A0L8RDZ1_SACEU or A0A0L8RLX5_SACEU | -
TAG lipase (1-16:1, 2-16:1, 3-16:1), lipid particle | triglyceride (1-16:1, 2-16:1, 3-16:1) + H2O => H+ + palmitoleate + diglyceride (1-16:1, 2-16:1) | lipid particle | 3.1.1.-, 3.1.1.3 | Saccharomyces_eubayanus@Seq_261 or A0A0L8RG41_SACEU or A0A0L8RDZ1_SACEU or A0A0L8RLX5_SACEU | -
TAG lipase (1-16:1, 2-16:1, 3-18:0), lipid particle | triglyceride (1-16:1, 2-16:1, 3-18:0) + H2O => H+ + stearate + diglyceride (1-16:1, 2-16:1) | lipid particle | 3.1.1.-, 3.1.1.3 | Saccharomyces_eubayanus@Seq_261 or A0A0L8RG41_SACEU or A0A0L8RDZ1_SACEU or A0A0L8RLX5_SACEU | -
TAG lipase (1-16:1, 2-16:1, 3-18:1), lipid particle | triglyceride (1-16:1, 2-16:1, 3-18:1) + H2O => H+ + oleate + diglyceride (1-16:1, 2-16:1) | lipid particle | 3.1.1.-, 3.1.1.3 | Saccharomyces_eubayanus@Seq_261 or A0A0L8RG41_SACEU or A0A0L8RDZ1_SACEU or A0A0L8RLX5_SACEU | -
TAG lipase (1-18:0, 2-16:1, 3-16:0), lipid particle | triglyceride (1-18:0, 2-16:1, 3-16:0) + H2O => H+ + palmitate + diglyceride (1-18:0, 2-16:1) | lipid particle | 3.1.1.-, 3.1.1.3 | Saccharomyces_eubayanus@Seq_261 or A0A0L8RG41_SACEU or A0A0L8RDZ1_SACEU or A0A0L8RLX5_SACEU | -
TAG lipase (1-18:0, 2-16:1, 3-16:1), lipid particle | triglyceride (1-18:0, 2-16:1, 3-16:1) + H2O => H+ + palmitoleate + diglyceride (1-18:0, 2-16:1) | lipid particle | 3.1.1.-, 3.1.1.3 | Saccharomyces_eubayanus@Seq_261 or A0A0L8RG41_SACEU or A0A0L8RDZ1_SACEU or A0A0L8RLX5_SACEU | -
TAG lipase (1-18:0, 2-16:1, 3-18:0), lipid particle | triglyceride (1-18:0, 2-16:1, 3-18:0) + H2O => H+ + stearate + diglyceride (1-18:0, 2-16:1) | lipid particle | 3.1.1.-, 3.1.1.3 | Saccharomyces_eubayanus@Seq_261 or A0A0L8RG41_SACEU or A0A0L8RDZ1_SACEU or A0A0L8RLX5_SACEU | -
TAG lipase (1-18:0, 2-16:1, 3-18:1), lipid particle | triglyceride (1-18:0, 2-16:1, 3-18:1) + H2O => H+ + oleate + diglyceride (1-18:0, 2-16:1) | lipid particle | 3.1.1.-, 3.1.1.3 | Saccharomyces_eubayanus@Seq_261 or A0A0L8RG41_SACEU or A0A0L8RDZ1_SACEU or A0A0L8RLX5_SACEU | -
TAG lipase (1-18:1, 2-16:1, 3-16:0), lipid particle | triglyceride (1-18:1, 2-16:1, 3-16:0) + H2O => H+ + palmitate + diglyceride (1-18:1, 2-16:1) | lipid particle | 3.1.1.-, 3.1.1.3 | Saccharomyces_eubayanus@Seq_261 or A0A0L8RG41_SACEU or A0A0L8RDZ1_SACEU or A0A0L8RLX5_SACEU | -
TAG lipase (1-18:1, 2-16:1, 3-16:1), lipid particle | triglyceride (1-18:1, 2-16:1, 3-16:1) + H2O => H+ + palmitoleate + diglyceride (1-18:1, 2-16:1) | lipid particle | 3.1.1.-, 3.1.1.3 | Saccharomyces_eubayanus@Seq_261 or A0A0L8RG41_SACEU or A0A0L8RDZ1_SACEU or A0A0L8RLX5_SACEU | -
TAG lipase (1-18:1, 2-16:1, 3-18:0), lipid particle | triglyceride (1-18:1, 2-16:1, 3-18:0) + H2O => H+ + stearate + diglyceride (1-18:1, 2-16:1) | lipid particle | 3.1.1.-, 3.1.1.3 | Saccharomyces_eubayanus@Seq_261 or A0A0L8RG41_SACEU or A0A0L8RDZ1_SACEU or A0A0L8RLX5_SACEU | -
TAG lipase (1-18:1, 2-16:1, 3-18:1), lipid particle | triglyceride (1-18:1, 2-16:1, 3-18:1) + H2O => H+ + oleate + diglyceride (1-18:1, 2-16:1) | lipid particle | 3.1.1.-, 3.1.1.3 | Saccharomyces_eubayanus@Seq_261 or A0A0L8RG41_SACEU or A0A0L8RDZ1_SACEU or A0A0L8RLX5_SACEU | -
TAG lipase (1-16:0, 2-18:1, 3-16:0), lipid particle | triglyceride (1-16:0, 2-18:1, 3-16:0) + H2O => H+ + palmitate + diglyceride (1-16:0, 2-18:1) | lipid particle | 3.1.1.-, 3.1.1.3 | Saccharomyces_eubayanus@Seq_261 or A0A0L8RG41_SACEU or A0A0L8RDZ1_SACEU or A0A0L8RLX5_SACEU | -
TAG lipase (1-16:0, 2-18:1, 3-16:1), lipid particle | triglyceride (1-16:0, 2-18:1, 3-16:1) + H2O => H+ + palmitoleate + diglyceride (1-16:0, 2-18:1) | lipid particle | 3.1.1.-, 3.1.1.3 | Saccharomyces_eubayanus@Seq_261 or A0A0L8RG41_SACEU or A0A0L8RDZ1_SACEU or A0A0L8RLX5_SACEU | -
TAG lipase (1-16:0, 2-18:1, 3-18:0), lipid particle | triglyceride (1-16:0, 2-18:1, 3-18:0) + H2O => H+ + stearate + diglyceride (1-16:0, 2-18:1) | lipid particle | 3.1.1.-, 3.1.1.3 | Saccharomyces_eubayanus@Seq_261 or A0A0L8RG41_SACEU or A0A0L8RDZ1_SACEU or A0A0L8RLX5_SACEU | -
TAG lipase (1-16:0, 2-18:1, 3-18:1), lipid particle | triglyceride (1-16:0, 2-18:1, 3-18:1) + H2O => H+ + oleate + diglyceride (1-16:0, 2-18:1) | lipid particle | 3.1.1.-, 3.1.1.3 | Saccharomyces_eubayanus@Seq_261 or A0A0L8RG41_SACEU or A0A0L8RDZ1_SACEU or A0A0L8RLX5_SACEU | -
TAG lipase (1-16:1, 2-18:1, 3-16:0), lipid particle | triglyceride (1-16:1, 2-18:1, 3-16:0) + H2O => H+ + palmitate + diglyceride (1-16:1, 2-18:1) | lipid particle | 3.1.1.-, 3.1.1.3 | Saccharomyces_eubayanus@Seq_261 or A0A0L8RG41_SACEU or A0A0L8RDZ1_SACEU or A0A0L8RLX5_SACEU | -
TAG lipase (1-16:1, 2-18:1, 3-16:1), lipid particle | triglyceride (1-16:1, 2-18:1, 3-16:1) + H2O => H+ + palmitoleate + diglyceride (1-16:1, 2-18:1) | lipid particle | 3.1.1.-, 3.1.1.3 | Saccharomyces_eubayanus@Seq_261 or A0A0L8RG41_SACEU or A0A0L8RDZ1_SACEU or A0A0L8RLX5_SACEU | -
TAG lipase (1-16:1, 2-18:1, 3-18:0), lipid particle | triglyceride (1-16:1, 2-18:1, 3-18:0) + H2O => H+ + stearate + diglyceride (1-16:1, 2-18:1) | lipid particle | 3.1.1.-, 3.1.1.3 | Saccharomyces_eubayanus@Seq_261 or A0A0L8RG41_SACEU or A0A0L8RDZ1_SACEU or A0A0L8RLX5_SACEU | -
TAG lipase (1-16:1, 2-18:1, 3-18:1), lipid particle | triglyceride (1-16:1, 2-18:1, 3-18:1) + H2O => H+ + oleate + diglyceride (1-16:1, 2-18:1) | lipid particle | 3.1.1.-, 3.1.1.3 | Saccharomyces_eubayanus@Seq_261 or A0A0L8RG41_SACEU or A0A0L8RDZ1_SACEU or A0A0L8RLX5_SACEU | -
TAG lipase (1-18:0, 2-18:1, 3-16:0), lipid particle | triglyceride (1-18:0, 2-18:1, 3-16:0) + H2O => H+ + palmitate + diglyceride (1-18:0, 2-18:1) | lipid particle | 3.1.1.-, 3.1.1.3 | Saccharomyces_eubayanus@Seq_261 or A0A0L8RG41_SACEU or A0A0L8RDZ1_SACEU or A0A0L8RLX5_SACEU | -
TAG lipase (1-18:0, 2-18:1, 3-16:1), lipid particle | triglyceride (1-18:0, 2-18:1, 3-16:1) + H2O => H+ + palmitoleate + diglyceride (1-18:0, 2-18:1) | lipid particle | 3.1.1.-, 3.1.1.3 | Saccharomyces_eubayanus@Seq_261 or A0A0L8RG41_SACEU or A0A0L8RDZ1_SACEU or A0A0L8RLX5_SACEU | -
TAG lipase (1-18:0, 2-18:1, 3-18:0), lipid particle | triglyceride (1-18:0, 2-18:1, 3-18:0) + H2O => H+ + stearate + diglyceride (1-18:0, 2-18:1) | lipid particle | 3.1.1.-, 3.1.1.3 | Saccharomyces_eubayanus@Seq_261 or A0A0L8RG41_SACEU or A0A0L8RDZ1_SACEU or A0A0L8RLX5_SACEU | -
TAG lipase (1-18:0, 2-18:1, 3-18:1), lipid particle | triglyceride (1-18:0, 2-18:1, 3-18:1) + H2O => H+ + oleate + diglyceride (1-18:0, 2-18:1) | lipid particle | 3.1.1.-, 3.1.1.3 | Saccharomyces_eubayanus@Seq_261 or A0A0L8RG41_SACEU or A0A0L8RDZ1_SACEU or A0A0L8RLX5_SACEU | -
TAG lipase (1-18:1, 2-18:1, 3-16:0), lipid particle | triglyceride (1-18:1, 2-18:1, 3-16:0) + H2O => H+ + palmitate + diglyceride (1-18:1, 2-18:1) | lipid particle | 3.1.1.-, 3.1.1.3 | Saccharomyces_eubayanus@Seq_261 or A0A0L8RG41_SACEU or A0A0L8RDZ1_SACEU or A0A0L8RLX5_SACEU | -
TAG lipase (1-18:1, 2-18:1, 3-16:1), lipid particle | triglyceride (1-18:1, 2-18:1, 3-16:1) + H2O => H+ + palmitoleate + diglyceride (1-18:1, 2-18:1) | lipid particle | 3.1.1.-, 3.1.1.3 | Saccharomyces_eubayanus@Seq_261 or A0A0L8RG41_SACEU or A0A0L8RDZ1_SACEU or A0A0L8RLX5_SACEU | -
TAG lipase (1-18:1, 2-18:1, 3-18:0), lipid particle | triglyceride (1-18:1, 2-18:1, 3-18:0) + H2O => H+ + stearate + diglyceride (1-18:1, 2-18:1) | lipid particle | 3.1.1.-, 3.1.1.3 | Saccharomyces_eubayanus@Seq_261 or A0A0L8RG41_SACEU or A0A0L8RDZ1_SACEU or A0A0L8RLX5_SACEU | -
TAG lipase (1-18:1, 2-18:1, 3-18:1), lipid particle | triglyceride (1-18:1, 2-18:1, 3-18:1) + H2O => H+ + oleate + diglyceride (1-18:1, 2-18:1) | lipid particle | 3.1.1.-, 3.1.1.3 | Saccharomyces_eubayanus@Seq_261 or A0A0L8RG41_SACEU or A0A0L8RDZ1_SACEU or A0A0L8RLX5_SACEU | -
PC phospholipase A2 (1-16:0, 2-16:1), lipid particle | H2O + phosphatidylcholine (1-16:0, 2-16:1) => H+ + palmitoleate + 1-acylglycerophosphocholine (16:0) | lipid particle | 3.1.1.3 | Saccharomyces_eubayanus@Seq_261 or A0A0L8RG41_SACEU | -
PC phospholipase A2 (1-16:1, 2-16:1), lipid particle | H2O + phosphatidylcholine (1-16:1, 2-16:1) => H+ + palmitoleate + 1-acylglycerophosphocholine (16:1) | lipid particle | 3.1.1.3 | Saccharomyces_eubayanus@Seq_261 or A0A0L8RG41_SACEU | -

Subsystem: Glycerophospholipid metabolism